Pathway: Cyanoamino acid metabolism - Dietzia psychralcaliphila
KEGG pathway dpc00460
Organism: Dietzia psychralcaliphila (Prokaryotes > Bacteria > Actinomycetota > Dietzia)
Derived from the reference map by orthology, which does not show that the pathway is active here.
Class: Metabolism > Metabolism of other amino acids

## Reactions
* L-Asparagine => L-Aspartate. L-Asparagine + H2O <=> L-Aspartate + Ammonia (R00485, EC 3.5.1.1). Catalysed by L-asparaginase: A6048_06445.
* 3-Cyano-L-alanine => gamma-Glutamyl-beta-cyanoalanine. 3-Cyano-L-alanine + L-Glutamate <=> gamma-Glutamyl-beta-cyanoalanine + H2O (R03970, EC 2.3.2.2). Catalysed by gamma-glutamyltranspeptidase / glutathione hydrolase: A6048_01725.
* 3-Aminopropiononitrile => gamma-Glutamyl-beta-aminopropiononitrile. 3-Aminopropiononitrile + L-Glutamate <=> gamma-Glutamyl-beta-aminopropiononitrile + H2O (R03971, EC 2.3.2.2). Catalysed by gamma-glutamyltranspeptidase / glutathione hydrolase: A6048_01725.
* Dhurrin => (S)-4-Hydroxymandelonitrile. Dhurrin + H2O <=> (S)-4-Hydroxymandelonitrile + beta-D-Glucose (R10035, EC 3.2.1.21). Catalysed by beta-glucosidase: A6048_04995, A6048_11665.
* Glycine <=> L-Serine. 5,10-Methylenetetrahydrofolate + Glycine + H2O <=> Tetrahydrofolate + L-Serine (R00945, EC 2.1.2.1). Catalysed by glycine hydroxymethyltransferase: A6048_10615.
* Prunasin => Mandelonitrile. Prunasin + H2O <=> Mandelonitrile + D-Glucose (R02558, EC 3.2.1.21). Catalysed by beta-glucosidase: A6048_04995, A6048_11665.
* Amygdalin => Prunasin. Prunasin + D-Glucose <=> Amygdalin + H2O (R02985, EC 3.2.1.21). Catalysed by beta-glucosidase: A6048_04995, A6048_11665.
* Lotaustralin => (2R)-2-Hydroxy-2-methylbutanenitrile. Lotaustralin + H2O <=> (2R)-2-Hydroxy-2-methylbutanenitrile + beta-D-Glucose (R10039, EC 3.2.1.21). Catalysed by beta-glucosidase: A6048_04995, A6048_11665.
* Linamarin => Acetone cyanohydrin. Linamarin + H2O <=> Acetone cyanohydrin + beta-D-Glucose (R10040, EC 3.2.1.21). Catalysed by beta-glucosidase: A6048_04995, A6048_11665.
